Upstream protein: A6HCL6
Organism: Rattus norvegicus (translated from human by orthology)
Modification: phosphorylation
Evidence: text mining, prediction, high-throughput screens or automatic expansion of pathway diagrams; not curated as such by hand; the effect may be indirect

Proteins and sites reported downstream:
1. Cdk1: Thr161 [RLIMS-P; PMID 26131711]
2. Mycn: Thr58 [Sparser; PMID 25477524]